Pyrroloquinoline quinone biosynthesis in Acetobacter fabarum

Class: Cofactor biosynthesis. Proteins placed by automatic annotation (unreviewed entries).

Member: pyrroloquinoline-quinone synthase (EC 1.3.3.11). Genes: pqqC (B8X00_04015, A0A269Y0F2)
  6-(2-amino-2-carboxyethyl)-7,8-dioxo-1,2,3,4,7,8-hexahydroquinoline-2,4-dicarboxylate + 3 O2 = pyrroloquinoline quinone + 2 H2O2 + 2 H2O + H(+) [RHEA:10692]
Member: PqqA peptide cyclase (EC 1.21.98.4). Genes: pqqE (B8X00_04025, A0A269Y0L0)
  [PQQ precursor protein] + S-adenosyl-L-methionine = E-Y cross-linked-[PQQ precursor protein] + 5'-deoxyadenosine + L-methionine + H(+) [RHEA:56836]
Other members. Genes: B8X00_04020 (A0A269Y0H1), pqqB (B8X00_04010, A0A269Y0H5), pqqA (B8X00_04005, A0A269Y1N8)
